Pathway: Carbon fixation pathways in prokaryotes - Oleiphilus messinensis
KEGG pathway ome00720
Organism: Oleiphilus messinensis (Prokaryotes > Bacteria > other Gammaproteobacteria > Oleiphilus)
Derived from the reference map by orthology, which does not show that the pathway is active here.
Class: Metabolism > Energy metabolism

Carbon fixation is an important pathway for autotrophs living in various environments. Plants and cyanobacteria fix CO2 as organic compounds using solar energy mainly by the reductive pentose phosphate cycle (also called Calvin cycle, Calvin-Benson cycle, or Calvin-Benson-Bassham cycle). There are, at least, five additional carbon fixation pathways known to exist in autotrophic bacteria and archaea, which differ in reducing compounds, energy source, and oxygen sensitivity of enzymes. (i) The reductive citric acid cycle (Arnon-Buchanan cycle) is found in microaerophiles and anaerobes, such as green sulfur bacteria. In one complete turn of this cycle, four molecules of CO2 are fixed by the enzymes that are sensitive to oxygen, resulting in the production of one molecule of oxaloacetate, which is itself an intermediate of the cycle. (ii) The reductive acetyl-CoA pathway (Wood-Ljungdahl pathway) is found in strictly anaerobic bacteria and archaea (Proteobacteria, Planctomycetes, Spirochaetes, and Euryarchaeota), some of which are methane-forming. A bifunctional enzyme, carbon monoxide dehydrogenase/acetyl-CoA synthase, catalyzes the reactions from CO2 to CO and from CO2 to a methyl group, and then to generate acetyl-CoA. (iii) The 3-hydroxypropionate bicycle is found in some green non-sulphur bacteria of the family Chloroflexaceae. In one complete turn of this bicycle, three molecules of bicarbonate are converted into one molecule of pyruvate. In addition, this bicycle provides the secondary benefit of useful intermediates for biosynthesis: acetyl-CoA, glyoxylate, and succinyl-CoA. (iv) The hydroxypropionate-hydroxybutyrate cycle is found in aerobic Crenarchaeota, Acidianus, Metallosphaera, and Sulfolobales. Some of the intermediates and the carboxylation reactions are the same as in the 3-hydroxypropionate bicycle. One complete turn of this cycle generates two molecules of acetyl-CoA, one of which is reutilized in the the cycle and the other is removed for cell material biosynthesis. (v) The dicarboxylate-hydroxybutyrate cycle was named after its intermediates: succinate (a kind of dicarboxylate) and hydroxybutyrate. This cycle has been found only in Ignicoccus hospitals, a strictly anaerobic hyperthermophilic archaea. Recent genome study suggests that this cycle may exist in Desulfurococcales (to which Ignicoccus belongs) and Thermoproteales (a taxon close to the origin of archaea). The first half of the cycle, from acetyl-CoA to succinate-CoA, corresponds to the reductive citric acid cycle and the latter half of the cycle, from succinate-CoA to two molecules of acetyl-CoA, corresponds to the hydroxypropionate-hydroxybutyrate cycle.

Phosphate acetyltransferase-acetate kinase pathway, acetyl-CoA => acetate (module M00579, complete in this genome):
(1) Acetyl-CoA <=> Acetyl phosphate. Acetyl-CoA + Orthophosphate <=> CoA + Acetyl phosphate (R00230, EC 2.3.1.8). Catalysed by phosphate acetyltransferase: OLMES_2492.
(2) Acetyl phosphate <=> Acetate. ATP + Acetate <=> ADP + Acetyl phosphate (R00315, EC 2.7.2.1). Catalysed by acetate kinase: OLMES_0168.

Reductive citrate cycle (Arnon-Buchanan cycle) (module M00173, partly present):
(1) Acetyl-CoA => Pyruvate. Reaction R01196 or R10866. No gene is listed for this step.
(2) Pyruvate => Phosphoenolpyruvate. ATP + Pyruvate + H2O <=> AMP + Phosphoenolpyruvate + Orthophosphate (R00199, EC 2.7.9.2). Catalysed by pyruvate, water dikinase: OLMES_2201.
(3) Phosphoenolpyruvate => Oxaloacetate. Orthophosphate + Oxaloacetate <=> H2O + Phosphoenolpyruvate + CO2 (R00345, EC 4.1.1.31). Catalysed by phosphoenolpyruvate carboxylase: OLMES_1256.
* Alternative to steps 2-3: Pyruvate => Oxaloacetate. ATP + Pyruvate + HCO3- <=> ADP + Orthophosphate + Oxaloacetate (R00344, EC 6.4.1.1). Catalysed by pyruvate carboxylase subunit A: OLMES_5311; pyruvate carboxylase subunit B: OLMES_5310.
(4) Oxaloacetate => (S)-Malate. (S)-Malate + NAD+ <=> Oxaloacetate + NADH + H+ (R00342, EC 1.1.1.37). Catalysed by malate dehydrogenase: OLMES_0200.
(5) (S)-Malate <=> Fumarate. (S)-Malate <=> Fumarate + H2O (R01082, EC 4.2.1.2). Catalysed by fumarate hydratase, class I: OLMES_3479; fumarate hydratase, class II: OLMES_5191.
(6) Fumarate <=> Succinate. Quinone + Succinate <=> Hydroquinone + Fumarate (R02164, EC 1.3.5.1). Catalysed by succinate dehydrogenase flavoprotein subunit: OLMES_3436; succinate dehydrogenase iron-sulfur subunit: OLMES_3435; succinate dehydrogenase cytochrome b subunit: OLMES_3438; succinate dehydrogenase membrane anchor subunit: OLMES_3437.
(7) Succinate => Succinyl-CoA. ATP + Succinate + CoA <=> ADP + Orthophosphate + Succinyl-CoA (R00405, EC 6.2.1.5). Catalysed by succinyl-CoA synthetase alpha subunit: OLMES_3430; succinyl-CoA synthetase beta subunit: OLMES_3431.
(8) Succinyl-CoA => 2-Oxoglutarate. Reaction R01197. No gene is listed for this step.
(9) 2-Oxoglutarate => Isocitrate. Isocitrate + NADP+ <=> 2-Oxoglutarate + CO2 + NADPH + H+ (R00267, EC 1.1.1.42). Catalysed by isocitrate dehydrogenase: OLMES_2059, OLMES_5514.
(10) Isocitrate => cis-Aconitate. Isocitrate <=> cis-Aconitate + H2O (R01900, EC 4.2.1.3). Catalysed by aconitate hydratase 2 / 2-methylisocitrate dehydratase: OLMES_2230.
(11) cis-Aconitate => Citrate. Citrate <=> cis-Aconitate + H2O (R01325, EC 4.2.1.3). Catalysed by aconitate hydratase 2 / 2-methylisocitrate dehydratase: OLMES_2230.
(12) Citrate => (3S)-Citryl-CoA. Reaction R01322. No gene is listed for this step.
(13) (3S)-Citryl-CoA => Oxaloacetate + Acetyl-CoA. Reaction R00354. No gene is listed for this step.

Further reactions:
* (S)-Methylmalonyl-CoA => (R)-Methylmalonyl-CoA. (R)-Methylmalonyl-CoA <=> (S)-Methylmalonyl-CoA (R02765, EC 5.1.99.1). Catalysed by methylmalonyl-CoA/ethylmalonyl-CoA epimerase: OLMES_2178.
* 2-Methylfumaryl-CoA <=> 3-Methylfumaryl-CoA (R09283, EC 5.4.1.3). Catalysed by 2-methylfumaryl-CoA isomerase: OLMES_2172.
* 3-Methylfumaryl-CoA => (3S)-Citramalyl-CoA. 3-Methylfumaryl-CoA + H2O <=> (3S)-Citramalyl-CoA (R09282, EC 4.2.1.153). Catalysed by 3-methylfumaryl-CoA hydratase: OLMES_2171.
* Acetoacetyl-CoA => Acetyl-CoA. 2 Acetyl-CoA <=> CoA + Acetoacetyl-CoA (R00238, EC 2.3.1.9). Catalysed by acetyl-CoA C-acetyltransferase: OLMES_1626, OLMES_1910, OLMES_2468, OLMES_3515, OLMES_4370.
* 10-Formyltetrahydrofolate => 5,10-Methenyltetrahydrofolate. 5,10-Methenyltetrahydrofolate + H2O <=> 10-Formyltetrahydrofolate + H+ (R01655, EC 3.5.4.9). Catalysed by methylenetetrahydrofolate dehydrogenase (NADP+) / methenyltetrahydrofolate cyclohydrolase: OLMES_2236.
* 5,10-Methenyltetrahydrofolate => 5,10-Methylenetetrahydrofolate. 5,10-Methylenetetrahydrofolate + NADP+ <=> 5,10-Methenyltetrahydrofolate + NADPH (R01220, EC 1.5.1.5). Catalysed by methylenetetrahydrofolate dehydrogenase (NADP+) / methenyltetrahydrofolate cyclohydrolase: OLMES_2236.
* 5,10-Methylenetetrahydrofolate => 5-Methyltetrahydrofolate. 5-Methyltetrahydrofolate + NAD+ <=> 5,10-Methylenetetrahydrofolate + NADH + H+ (R07168, EC 1.5.1.54). Catalysed by methylenetetrahydrofolate reductase (NADH): OLMES_1712.
* Acetate => Acetyl-CoA. ATP + Acetate + CoA <=> AMP + Diphosphate + Acetyl-CoA (R00235, EC 6.2.1.1). Catalysed by acetyl-CoA synthetase: OLMES_4400.

Modules complete in this genome:
* Phosphate acetyltransferase-acetate kinase pathway, acetyl-CoA => acetate (M00579)
